Urea degradation in Actinacidiphila oryziradicis

Class: Nitrogen metabolism. Proteins placed by automatic annotation (unreviewed entries).

Sub-pathway: CO(2) and NH(3) from urea (urease route)
Step 1 of 1: urease (EC 3.5.1.5). Genes: ureB (FCI23_31095, A0A4U0SB48), ureC (FCI23_31100, A0A4U0SED7), ureA (FCI23_31090, A0A4U0T1B1)
  urea + 2 H2O + H(+) = hydrogencarbonate + 2 NH4(+) [RHEA:20557]
